One subsystem of EMBL GEMs Apibacter mensalis R 53146, a genome-scale metabolic model of Apibacter mensalis R 53146: 3 reactions and 2 genes.
The model file names no subsystems; reactions are grouped by the subsystem or pathway that their identifiers have in BiGG, VMH, KEGG or MetaCyc, so a group may be only a fragment of its pathway.

1. Glycolate oxidase, EC 1.1.3.15
   Glycolate + O2 => Glyoxylate + Hydrogen peroxide  (cytosol)
   Genes: WP_055424772.1

2. Serine-glyoxilate aminotransferase, EC 2.6.1.45
   Glyoxylate + L-Serine <=> Glycine + Hydroxypyruvate  (cytosol)

3. Glycine oxidase, EC 1.4.3.19, 1.4.3.3
   Glycine + H2O + O2 => Glyoxylate + Hydrogen peroxide + Ammonium  (cytosol)
   Genes: WP_055426125.1

Genes: WP_055424772.1, WP_055426125.1

Subsystem: Glyoxylate and dicarboxylate metabolism